Dimethylallyl diphosphate biosynthesis in Hippea maritima DSM 10411

Class: Isoprenoid biosynthesis. Proteins placed by automatic annotation (unreviewed entries).

Sub-pathway: dimethylallyl diphosphate from (2E)-4-hydroxy-3-methylbutenyl diphosphate
Step 1 of 1: 4-hydroxy-3-methylbut-2-enyl diphosphate reductase (EC 1.17.7.4). Genes: ispH (Hipma_1042, F2LW74)
  isopentenyl diphosphate + 2 oxidized [2Fe-2S]-[ferredoxin] + H2O = (2E)-4-hydroxy-3-methylbut-2-enyl diphosphate + 2 reduced [2Fe-2S]-[ferredoxin] + 2 H(+) [RHEA:24488]
  dimethylallyl diphosphate + 2 oxidized [2Fe-2S]-[ferredoxin] + H2O = (2E)-4-hydroxy-3-methylbut-2-enyl diphosphate + 2 reduced [2Fe-2S]-[ferredoxin] + 2 H(+) [RHEA:24825]
